Propanoyl-CoA degradation in Diploscapter pachys

Class: Metabolic intermediate metabolism. Proteins placed by automatic annotation (unreviewed entries).

Sub-pathway: succinyl-CoA from propanoyl-CoA
Step 1 of 3: propionyl-CoA carboxylase (EC 6.4.1.3). Genes: WR25_18572 (A0A2A2K8I4), WR25_18715 (A0A2A2KFR8)
  propanoyl-CoA + hydrogencarbonate + ATP = (S)-methylmalonyl-CoA + ADP + phosphate + H(+) [RHEA:23720]
  butanoyl-CoA + hydrogencarbonate + ATP = (2S)-ethylmalonyl-CoA + ADP + phosphate + H(+) [RHEA:59520]
